EMBL GEMs Enterovibrio coralii CAIM 912: Oxidative Phosphorylation
Organism: Enterovibrio coralii CAIM 912
25 reactions and 22 genes.
The model file names no subsystems; reactions are grouped by the subsystem or pathway that their identifiers have in BiGG, VMH, KEGG or MetaCyc, so a group may be only a fragment of its pathway.

- 2 H+ [cytosol] + 0.5 O2 [cytosol] + Ubiquinol-8 [cytosol] -> H2O [cytosol] + Ubiquinone-8 [cytosol] + 2 H+ [extracellular space]. Cytochrome oxidase bd (ubiquinol-8: 2 protons), encoded by WP_067417015.1 and WP_067417018.1.
- 2 H+ [cytosol] + 0.5 O2 [cytosol] + Ubiquinol-8 [cytosol] -> H2O [cytosol] + Ubiquinone-8 [cytosol] + 2 H+ [periplasm]. Cytochrome oxidase bd (ubiquinol-8: 2 protons) (periplasm), encoded by WP_067417015.1 and WP_067417018.1.
- Glycerol 3-phosphate + Ubiquinone-8 -> Dihydroxyacetone phosphate + Ubiquinol-8 in the cytosol. Glycerol-3-phosphate dehydrogenase (ubiquinone-8), encoded by WP_067412541.1.
- H+ + NADH + Ubiquinone-8 -> NAD+ + Ubiquinol-8 in the cytosol. NADH dehydrogenase (ubiquinone-8 ), encoded by WP_067415077.1.
- H+ + NADPH + Ubiquinone-8 -> NADP+ + Ubiquinol-8 in the cytosol. NADPH Quinone Reductase (Ubiquinone-8), encoded by WP_067418839.1 or WP_067420050.1.
- H+ + NADPH + Ubiquinone -> NADP+ + Ubiquinol in the cytosol. QRr, encoded by WP_067420050.1.
- FADH2 + Ubiquinone-8 -> FAD + Ubiquinol-8 in the cytosol. Succinate dehyrdogenase, encoded by WP_067416367.1 and WP_067416370.1 and WP_067416373.1 and WP_067416377.1.
- Ubiquinone-8 + Succinate -> Fumarate + Ubiquinol-8 in the cytosol. Succinate dehydrogenase (irreversible), encoded by WP_067416367.1 and WP_067416370.1 and WP_067416373.1 and WP_067416377.1.
- H+ + NADPH + Oxidized thioredoxin -> NADP+ + Reduced thioredoxin in the cytosol. Thioredoxin reductase (NADPH) (EC 1.8.1.9), encoded by WP_067410012.1 or WP_067414429.1 or (WP_067410012.1 and WP_067414429.1) or (WP_067414429.1 and WP_067415803.1).
- 2 H+ [cytosol] + 2 Ferricytochrome c [cytosol] + Ubiquinol [cytosol] -> 2 H+ [extracellular space] + 2 Ferrocytochrome c C42H53FeN8O6S2 [cytosol] + Ubiquinone [cytosol]. CYO1a, no gene assigned.
- 0.5 O2 + 2 Ferrocytochrome c C42H53FeN8O6S2 -> H2O + 2 Ferricytochrome c in the cytosol. CYO1b, encoded by WP_067419157.1 and WP_067419159.1 and WP_067419165.1 and WP_067419167.1.
- 2 H+ [cytosol] + Menaquinol 8 [cytosol] + 0.5 O2 [cytosol] -> H2O [cytosol] + Menaquinone 8 [cytosol] + 2 H+ [periplasm]. Cytochrome oxidase bd (menaquinol-8: 2 protons) (periplasm), encoded by WP_067417015.1 and WP_067417018.1.
- H+ + Menaquinone 8 + NADH -> Menaquinol 8 + NAD+ in the cytosol. NADH dehydrogenase (menaquinone-8 & 0 protons), encoded by WP_067415077.1 or WP_067415715.1.
- Menaquinol 8 [cytosol] + Dimethyl sulfoxide [extracellular space] -> Menaquinone 8 [cytosol] + Dimethyl sulfide [extracellular space] + H2O [extracellular space]. Dimethyl sulfoxide reductase (Menaquinol 8), encoded by WP_067413469.1 and WP_067413474.1.
- H+ + Menaquinone 8 + NADPH -> Menaquinol 8 + NADP+ in the cytosol. NADPH Quinone Reductase (Menaquinone-8), encoded by WP_067415715.1 or WP_067418839.1.
- Menaquinol 8 [cytosol] + Dimethyl sulfoxide [periplasm] -> Menaquinone 8 [cytosol] + Dimethyl sulfide [periplasm] + H2O [periplasm]. Dimethyl sulfoxide reductase (Menaquinol 8) (periplasm), encoded by WP_067413469.1 and WP_067413474.1.
- Menaquinol 8 [cytosol] + Tetrathionate [periplasm] -> Menaquinone 8 [cytosol] + 2 H+ [periplasm] + 2 Thiosulfate [periplasm]. Tetrathionate Dehydrogenase menaquinone 8  periplasm, no gene assigned.
- Menaquinol 8 [cytosol] + H+ [extracellular space] + Trimethylamine N-oxide [extracellular space] -> Menaquinone 8 [cytosol] + H2O [extracellular space] + Trimethylamine [extracellular space]. Trimethylamine N-oxide reductase (menaquinol 8), encoded by (WP_067413469.1 and WP_067413474.1) or (WP_067418445.1 and WP_067418447.1).
- Menaquinol 8 [cytosol] + H+ [periplasm] + Trimethylamine N-oxide [periplasm] -> Menaquinone 8 [cytosol] + H2O [periplasm] + Trimethylamine [periplasm]. Trimethylamine N-oxide reductase (menaquinol 8) (periplasm), encoded by (WP_067413469.1 and WP_067413474.1) or (WP_067418445.1 and WP_067418447.1).
- 2-Demethylmenaquinol 8 [cytosol] + Dimethyl sulfoxide [extracellular space] -> 2-Demethylmenaquinone 8 [cytosol] + Dimethyl sulfide [extracellular space] + H2O [extracellular space]. Dimethyl sulfoxide reductase (Demethylmenaquinol 8), encoded by WP_067413469.1 and WP_067413474.1.
- 2-Demethylmenaquinone 8 + H+ + NADH -> 2-Demethylmenaquinol 8 + NAD+ in the cytosol. NADH dehydrogenase (demethylmenaquinone-8 & 0 protons), encoded by WP_067415077.1.
- 2-Demethylmenaquinol 8 [cytosol] + Dimethyl sulfoxide [periplasm] -> 2-Demethylmenaquinone 8 [cytosol] + Dimethyl sulfide [periplasm] + H2O [periplasm]. Dimethyl sulfoxide reductase (Demethylmenaquinol 8) (periplasm), encoded by WP_067413469.1 and WP_067413474.1.
- 2-Demethylmenaquinone 8 + H+ + NADPH -> 2-Demethylmenaquinol 8 + NADP+ in the cytosol. NADPH Quinone Reductase (2-Demethylmenaquinone-8), encoded by WP_067418839.1.
- 2-Demethylmenaquinol 8 [cytosol] + H+ [extracellular space] + Trimethylamine N-oxide [extracellular space] -> 2-Demethylmenaquinone 8 [cytosol] + H2O [extracellular space] + Trimethylamine [extracellular space]. Trimethylamine N-oxide reductase (demethylmenaquinol 8), encoded by (WP_067413469.1 and WP_067413474.1) or (WP_067418445.1 and WP_067418447.1).
- 2-Demethylmenaquinol 8 [cytosol] + H+ [periplasm] + Trimethylamine N-oxide [periplasm] -> 2-Demethylmenaquinone 8 [cytosol] + H2O [periplasm] + Trimethylamine [periplasm]. Trimethylamine N-oxide reductase (demethylmenaquinol 8) (periplasm), encoded by (WP_067413469.1 and WP_067413474.1) or (WP_067418445.1 and WP_067418447.1).